Chromatin organisation > nucleosome remodeling > other chromatin remodeling activities > Rad54-like group
Solanum tuberosum, MapMan bin assignment (Mercator4 v7, UniTato)

Identifier: 11.4.8.1
Parent bin: Chromatin organisation > nucleosome remodeling > other chromatin remodeling activities
Child terms with annotated genes: Chromatin organisation > nucleosome remodeling > other chromatin remodeling activities > Rad54-like group > chromatin remodeling factor *(RAD54) (1); Chromatin organisation > nucleosome remodeling > other chromatin remodeling activities > Rad54-like group > chromatin remodeling factor *(ATRX) (1)

Chromatin organisation > nucleosome remodeling > other chromatin remodeling activities > Rad54-like group > chromatin remodeling factor *(RAD54) (1):
- Soltu.DM.04G021100

Chromatin organisation > nucleosome remodeling > other chromatin remodeling activities > Rad54-like group > chromatin remodeling factor *(ATRX) (1):
Soltu.DM.04G019510
